Organism: Eucalyptus grandis
Source: MapMan bin assignment (PLAZA 5.0)

Genes assigned to this bin (4):
- LOC104441804 (calcium-dependent protein kinase 26)
- LOC104424383 (calcium-dependent protein kinase 26)
- LOC104448006 (serine/threonine-protein kinase PEPKR2)
- LOC104421796 (serine/threonine-protein kinase PEPKR2)

MapMan bin: Protein modification > phosphorylation > CAMK protein kinase superfamily > protein kinase (PEPRK)
Identifier: 18.4.5.6
Parent bin: Protein modification > phosphorylation > CAMK protein kinase superfamily
